Nucleotide metabolism
Beta vulgaris subsp. vulgaris, MapMan bin assignment (MapMan store resource 534)

Identifier: 6
Child terms with annotated genes: Nucleotide metabolism > purines (53); Nucleotide metabolism > pyrimidines (26); Nucleotide metabolism > deoxynucleotides (15)

Nucleotide metabolism > purines (53):
bv1_001680_jtza, bv1_012940_nfor, bv1_015260_dojo, bv1_017020_mroz, bv1_022600_rysj, bv2_028470_auqs, bv2_030010_hror, bv2_030580_yqaq, bv2_032480_ueog, bv2_034510_ifim, bv2_035580_hyut, bv2_036540_cndz, bv2_045910_kejm, bv2_047080_roji, bv3_056630_pkeo, bv3_061240_uuhi, bv3_061370_gugk, bv3_068280_yfqy, bv4_072500_mhcr, bv4_082340_eeuz, bv4_082350_qhtu, bv4_082360_zzxz, bv4_097600_uxef, bv5_097810_jkfh, bv5_102910_yyrr,
bv5_105280_jrcs, bv5_110510_rgeg, bv5_111690_mgfd, bv5_113340_jfso, bv5_115510_maqe, bv6_145470_hxpe, bv6_153490_ctsw, bv6_153890_nycq, bv6_154780_awou, bv7_159760_twpj, bv7_163200_eihj, bv7_171700_yxas, bv7_173220_ceyh, bv7_178500_eosp, bv7_178510_adqf, bv7_178720_wqcx, bv8_183390_mask, bv8_189610_gzmf, bv8_192630_anyr, bv8_192710_uwjj, bv8_196130_qeeq, bv8_196140_ufke, bv8_200370_jmpm, bv9_214540_wzio, bv9_214890_unfk,
bv_005300_wjkn, bv_007930_mwxe, bv_013340_xhnt

Nucleotide metabolism > pyrimidines (26):
- bv5_119220_pexx
- bv2_037930_uzhr
- bv9_217760_fqen
- bv4_074870_ckpz
- bv_025640_qrtq
- bv1_020030_wjsi
- bv1_019800_jwmr
- bv9_221490_ddmf
- bv_008100_rggz
- bv5_121470_qmtp
- bv4_073440_otes
- bv3_055900_gqaz
- bv2_026930_suus
- bv4_071080_dotf
- bv4_092970_mrkn
- bv3_065270_srux
- bv2_031520_hegx
- bv4_091030_hhuj
- bv7_179560_ajqy
- bv2_045950_exgx
- bv4_088660_yawq
- bv7_157660_txoj
- bv4_076880_wwxp
- bv4_073850_uqnm
- bv7_159090_uzne
- bv2_041380_ttho

Nucleotide metabolism > deoxynucleotides (15):
- bv1_001300_zice
- bv1_017580_otiq
- bv4_096270_haks
- bv5_098760_twzi
- bv5_108170_tozi
- bv5_124400_fpqe
- bv6_132070_dsit
- bv6_133350_kwiz
- bv6_148940_eucp
- bv7_178310_tjgr
- bv8_184730_ojtd
- bv9_203580_wysd
- bv9_217140_midj
- bv_013120_egdr
- bv_030150_jaza
